# Biosynthesis of various antibiotics - Exiguobacterium marinum
KEGG pathway emm00998
Organism: Exiguobacterium marinum (Prokaryotes > Bacteria > Bacilli > Exiguobacterium)
Projected from a reference pathway through KEGG orthologs, so not all of it need apply to this organism.
Class: Metabolism > Biosynthesis of other secondary metabolites

[Reactions]
- Anthraniloyl-CoA => 2-Methylquinolin-4-ol. Anthraniloyl-CoA + 2 Malonyl-CoA <=> 2-Methylquinolin-4-ol + 3 CO2 + 3 CoA (R12049, EC 2.3.1.-). Catalysed by acyl carrier protein: acpP (PTI97_05510).
- Kanosamine 6-phosphate => Kanosamine. Kanosamine 6-phosphate + H2O <=> Kanosamine + Orthophosphate (R10547, EC 3.1.3.92). Catalysed by kanosamine-6-phosphate phosphatase: PTI97_12860.
